Lactobacillus sp. IWT25 strain IWT25 (Tjmoutinho/Lactobacillus): Thiamine metabolism
Organism: Secundilactobacillus pentosiphilus
7 reactions and 8 genes.
The model file names no subsystems; reactions are grouped by the subsystem or pathway that their identifiers have in BiGG, VMH, KEGG or MetaCyc, so a group may be only a fragment of its pathway.

- ATP + Thiamin ⇌ AMP + TPP + H+ in the cytosol. ATP:thiamine diphosphotransferase (EC 2.7.6.2), encoded by 1714682_._3_._peg_._704.
- ATP + H+ + Thiamine phosphate ⇌ ADP + TPP in the cytosol. ATP:thiamin-phosphate phosphotransferase (EC 2.7.4.16), encoded by 1714682_._3_._peg_._822.
- H2O + Thiamin → H+ + Toxopyrimidine + 4-Methyl-5--2-hydroxyethyl-thiazole in the cytosol. Thiamin hydrolase (EC 3.5.99.2), encoded by 1714682_._3_._peg_._590 or 1714682_._3_._peg_._2049.
- ATP + Toxopyrimidine ⇌ ADP + H+ + 4-Amino-5-phosphomethyl-2-methylpyrimidine in the cytosol. ATP:4-amino-5-hydroxymethyl-2-methylpyrimidine 5-phosphotransferase (EC 2.7.1.49), encoded by 1714682_._3_._peg_._1923.
- ATP + H+ + 4-Amino-5-phosphomethyl-2-methylpyrimidine ⇌ ADP + 4-Amino-2-methyl-5-diphosphomethylpyrimidine in the cytosol. ATP:4-amino-2-methyl-5-phosphomethylpyrimidine phosphotransferase (EC 2.7.4.7), encoded by 1714682_._3_._peg_._1923.
- 4-Methyl-5--2-phosphoethyl-thiazole + 4-Amino-2-methyl-5-diphosphomethylpyrimidine ⇌ PPi + Thiamine phosphate in the cytosol. 2-methyl-4-amino-5-hydroxymethylpyrimidine-diphosphate:4-methyl-5-(2-phosphoethyl)-thiazole 2-methyl-4-aminopyridine-5-methenyltransferase (EC 2.5.1.3), encoded by 1714682_._3_._peg_._1241 or 1714682_._3_._peg_._1924.
- ATP + 4-Methyl-5--2-hydroxyethyl-thiazole ⇌ ADP + H+ + 4-Methyl-5--2-phosphoethyl-thiazole in the cytosol. ATP:4-methyl-5-(2-hydroxyethyl)-thiazole 2-phosphotransferase (EC 2.7.1.50), encoded by 1714682_._3_._peg_._1922.